A KEGG organism pathway
Organism: Hymenobacter weizhouensis (Prokaryotes > Bacteria > Bacteroidota > Hymenobacter)
Projected from a reference pathway through KEGG orthologs, so not all of it need apply to this organism.
Only part of this genome's gene assignments is listed here.

[Reactions]
Daidzin => Daidzein. Daidzin + H2O <=> Daidzein + beta-D-Glucose (R13051, EC 3.2.1.21). Catalysed by beta-glucosidase: bglX (OIS53_08990).
Genistin => Genistein. Genistin + H2O <=> Genistein + beta-D-Glucose (R13052, EC 3.2.1.21). Catalysed by beta-glucosidase: bglX.
Isoquercitrin => Quercetin. Isoquercitrin + H2O <=> Quercetin + beta-D-Glucose (R13065, EC 3.2.1.21). Catalysed by beta-glucosidase: bglX.
Naringenin 7-O-beta-D-glucoside => Naringenin. Naringenin 7-O-beta-D-glucoside + H2O <=> Naringenin + beta-D-Glucose (R13081, EC 3.2.1.21). Catalysed by beta-glucosidase: bglX.

Name of this pathway: Degradation of flavonoids - Hymenobacter weizhouensis
KEGG pathway hyu00946
Class: Metabolism > Biosynthesis of other secondary metabolites
